Glycine biosynthesis in Labedella populi

Class: Amino-acid biosynthesis. Proteins placed by automatic annotation (unreviewed entries).

Sub-pathway: glycine from L-serine
Step 1 of 1: glycine hydroxymethyltransferase (EC 2.1.2.1). Genes: glyA (ELQ92_06670, A0A3S3ZWJ9)
  (6R)-5,10-methylene-5,6,7,8-tetrahydrofolate + glycine + H2O = (6S)-5,6,7,8-tetrahydrofolate + L-serine [RHEA:15481]
